N(7)-methylguanine-tRNA biosynthesis in Sphingobacterium alimentarium

Class: tRNA modification. Proteins placed by automatic annotation (unreviewed entries).

Member: tRNA (guanine(46)-N(7))-methyltransferase (EC 2.1.1.33). Genes: trmB (EDC17_10208, A0A4R3VXM5)
  guanosine(46) in tRNA + S-adenosyl-L-methionine = N(7)-methylguanosine(46) in tRNA + S-adenosyl-L-homocysteine [RHEA:42708]
